Glycerophospholipid metabolism in Halopolyspora algeriensis

Class: Membrane lipid metabolism. Proteins placed by automatic annotation (unreviewed entries).

Member: glycerol-3-phosphate dehydrogenase [NAD(P)(+)] (EC 1.1.1.94); glycerol-3-phosphate dehydrogenase (NAD(+)) (EC 1.1.1.8). Genes: gpsA (DFQ14_11852, A0A368VCZ6)
  sn-glycerol 3-phosphate + NAD(+) = dihydroxyacetone phosphate + NADH + H(+) [RHEA:11092]
  sn-glycerol 3-phosphate + NADP(+) = dihydroxyacetone phosphate + NADPH + H(+) [RHEA:11096]
